Glutathione biosynthesis in Roseateles toxinivorans

Class: Sulfur metabolism. Proteins placed by automatic annotation (unreviewed entries).

Sub-pathway: glutathione from L-cysteine and L-glutamate
Step 1 of 2: glutamate--cysteine ligase (EC 6.3.2.2). Genes: gshA (DES47_101355, A0A4V3CTV6)
  L-cysteine + L-glutamate + ATP = gamma-L-glutamyl-L-cysteine + ADP + phosphate + H(+) [RHEA:13285]
Step 2 of 2: glutathione synthase (EC 6.3.2.3). Genes: gshB (DES47_107153, A0A4R6QIN3)
  gamma-L-glutamyl-L-cysteine + glycine + ATP = glutathione + ADP + phosphate + H(+) [RHEA:13557]
